D-Glutamine and D-glutamate metabolism in Aneurinibacillus sp. XH2
Subsystem of KBase model GCF_001439585.2, a genome-scale metabolic model of Aneurinibacillus sp. XH2. It holds 3 reactions and 3 genes.
The model file names no subsystems; reactions are grouped by the subsystem or pathway that their identifiers have in BiGG, VMH, KEGG or MetaCyc, so a group may be only a fragment of its pathway.

reaction | equation | compartment | EC | gene rule | PMID
rxn02286_c0: UDP-N-acetylmuramate:L-alanine ligase (ADP-forming) | ATP + L-Alanine + UDP-MurNAc => ADP + Phosphate + H+ + UDP-N-acetylmuramoyl-L-alanine | cytosol | 6.3.2.8 | ACH33_RS04060 | -
rxn02008_c0: UDP-N-acetylmuramoyl-L-alanine:D-glutamate ligase(ADP-forming) | ATP + D-Glutamate + UDP-N-acetylmuramoyl-L-alanine => ADP + Phosphate + H+ + UDP-N-acetylmuramoyl-L-alanyl-D-glutamate | cytosol | 6.3.2.9 | ACH33_RS06710 | -
rxn00193_c0: glutamate racemase | L-Glutamate <=> D-Glutamate | cytosol | 5.1.1.3 | ACH33_RS03895 | -